# Penicillin and cephalosporin biosynthesis - Pimelobacter simplex
KEGG pathway psim00311
Organism: Pimelobacter simplex (Prokaryotes > Bacteria > Actinomycetota > Pimelobacter)
Projected from a reference pathway through KEGG orthologs, so not all of it need apply to this organism.
Class: Metabolism > Biosynthesis of other secondary metabolites

[Reactions]
  Penicillin => 6-Aminopenicillanate. Penicillin + H2O <=> Carboxylate + 6-Aminopenicillanate (R02170, EC 3.5.1.11). Catalysed by penicillin G amidase: KR76_01475.
